Organism: Chondrus crispus
Source: MapMan bin assignment (Mercator4 X4, Ensembl Plants 39)

Genes assigned to this bin (1):
- CHC_T00010217001 (Beta-adaptin-like protein)

MapMan bin: Vesicle trafficking > clathrin coated vesicle (CCV) machinery > AP-1 trans-Golgi network cargo adaptor complex > AP1/2B large beta subunit
Identifier: 22.1.2.2
Parent bin: Vesicle trafficking > clathrin coated vesicle (CCV) machinery > AP-1 trans-Golgi network cargo adaptor complex
